L-lysine degradation via saccharopine pathway in Mesorhizobium atlanticum

Class: Amino-acid degradation. Proteins placed by automatic annotation (unreviewed entries).

Sub-pathway: glutaryl-CoA from L-lysine
Step 6 of 6: dihydrolipoyllysine-residue succinyltransferase (EC 2.3.1.61). Genes: DPM35_18365 (A0A330GNZ8)
  N(6)-[(R)-dihydrolipoyl]-L-lysyl-[protein] + succinyl-CoA = N(6)-[(R)-S(8)-succinyldihydrolipoyl]-L-lysyl-[protein] + CoA [RHEA:15213]
